# Inositol phosphate metabolism - Rosistilla ulvae
KEGG pathway ruv00562
Organism: Rosistilla ulvae (Prokaryotes > Bacteria > Planctomycetota > Rosistilla)
Derived from the reference map by orthology, which does not show that the pathway is active here.
Class: Metabolism > Carbohydrate metabolism

Reactions:
  1D-myo-Inositol 3-phosphate => myo-Inositol. 1D-myo-Inositol 3-phosphate + H2O <=> myo-Inositol + Orthophosphate (R01187, EC 3.1.3.25). Catalysed by myo-inositol-1(or 4)-monophosphatase: suhB_1 (EC9_13400), suhB_2 (EC9_49370).
  Inositol 1-phosphate => myo-Inositol. Inositol 1-phosphate + H2O <=> myo-Inositol + Orthophosphate (R01185, EC 3.1.3.25). Catalysed by myo-inositol-1(or 4)-monophosphatase: suhB_1, suhB_2.
  myo-Inositol <=> 2,4,6/3,5-Pentahydroxycyclohexanone. myo-Inositol + NAD+ <=> 2,4,6/3,5-Pentahydroxycyclohexanone + NADH + H+ (R01183, EC 1.1.1.18). Catalysed by myo-inositol 2-dehydrogenase / D-chiro-inositol 1-dehydrogenase: afr_7 (EC9_49550).
  Glycerone phosphate => D-Glyceraldehyde 3-phosphate. D-Glyceraldehyde 3-phosphate <=> Glycerone phosphate (R01015, EC 5.3.1.1). Catalysed by triosephosphate isomerase (TIM): EC9_23660.
  myo-Inositol 4-phosphate => myo-Inositol. myo-Inositol 4-phosphate + H2O <=> myo-Inositol + Orthophosphate (R01186, EC 3.1.3.25). Catalysed by myo-inositol-1(or 4)-monophosphatase: suhB_1, suhB_2.
  1D-chiro-Inositol <=> 1-Keto-D-chiro-inositol. 1D-chiro-Inositol + NAD+ <=> 1-Keto-D-chiro-inositol + NADH + H+ (R09951, EC 1.1.1.369). Catalysed by myo-inositol 2-dehydrogenase / D-chiro-inositol 1-dehydrogenase: afr_7.
  1-Keto-D-chiro-inositol <=> 2,4,6/3,5-Pentahydroxycyclohexanone (R09952, EC 5.3.99.11). Catalysed by 2-keto-myo-inositol isomerase: iolI_2 (EC9_47620).
